Ubiquinone biosynthesis in Lysobacter daejeonensis GH1-9

Class: Cofactor biosynthesis. Proteins placed by automatic annotation (unreviewed entries).

Member: 4-hydroxybenzoate polyprenyltransferase (EC 2.5.1.39). Genes: ubiA (N800_06360, A0A0A0ETE9)
  all-trans-octaprenyl diphosphate + 4-hydroxybenzoate = 4-hydroxy-3-(all-trans-octaprenyl)benzoate + diphosphate [RHEA:27782]
Member: 2-methoxy-6-polyprenyl-1,4-benzoquinol methylase (EC 2.1.1.201); demethylmenaquinone methyltransferase (EC 2.1.1.163). Genes: ubiE (N800_09765, A0A0A0ESK0)
  a 2-methoxy-6-(all-trans-polyprenyl)benzene-1,4-diol + S-adenosyl-L-methionine = a 5-methoxy-2-methyl-3-(all-trans-polyprenyl)benzene-1,4-diol + S-adenosyl-L-homocysteine + H(+) [RHEA:28286]
  a 2-demethylmenaquinol + S-adenosyl-L-methionine = a menaquinol + S-adenosyl-L-homocysteine + H(+) [RHEA:42640]
Member: 3-demethylubiquinol 3-O-methyltransferase (EC 2.1.1.64); 2-polyprenyl-6-hydroxyphenol methylase (EC 2.1.1.222). Genes: ubiG (N800_02045, A0A0A0F0F9)
  a 3-demethylubiquinol + S-adenosyl-L-methionine = a ubiquinol + S-adenosyl-L-homocysteine + H(+) [RHEA:44380]
  a 3-(all-trans-polyprenyl)benzene-1,2-diol + S-adenosyl-L-methionine = a 2-methoxy-6-(all-trans-polyprenyl)phenol + S-adenosyl-L-homocysteine + H(+) [RHEA:31411]
Member: 3-demethoxyubiquinol 3-hydroxylase (EC 1.14.99.60). Genes: coq7 (N800_00255, A0A0A0EVX1)
  a 5-methoxy-2-methyl-3-(all-trans-polyprenyl)benzene-1,4-diol + AH2 + O2 = a 3-demethylubiquinol + A + H2O [RHEA:50908]
Other members. Genes: ubiJ (N800_05945, A0A0A0ESS9), N800_04170 (A0A0A0ETU4), ubiU (N800_03830, A0A0A0ETV7), ubiK (N800_05865, A0A0A0ETY0), N800_04175 (A0A0A0EUM5), N800_05940 (A0A0A0EUR7), ubiV (N800_03825, A0A0A0EWM6)
